Organism: Solanum lycopersicum

Ligands in cell-cell communication lists:
SlMMP1: listed by PlantPhoneDB; from orthologs
SlMMP2: listed by PlantPhoneDB; from orthologs

Receptor: K4B8G3